Mismatch repair - Shewanella maritima
KEGG pathway smai03430
Organism: Shewanella maritima (Prokaryotes > Bacteria > other Gammaproteobacteria > Shewanella)
Derived from the reference map by orthology, which does not show that the pathway is active here.
Class: Genetic Information Processing > Replication and repair

[Genes]
mutS (EXU30_05145): DNA mismatch repair protein MutS [K03555]
mutL (EXU30_06545): DNA mismatch repair endonuclease MutL [K03572]
mutH (EXU30_15335): DNA mismatch repair endonuclease MutH [K03573]
EXU30_07820: DNA helicase II [K03657; EC 5.6.2.4]
EXU30_01270: exodeoxyribonuclease I [K01141; EC 3.1.11.1]
xseA (EXU30_03845): exodeoxyribonuclease VII large subunit [K03601; EC 3.1.11.6]
xseB (EXU30_03250): exodeoxyribonuclease VII small subunit [K03602; EC 3.1.11.6]
EXU30_08655: single-stranded DNA-binding protein [K03111]
EXU30_17185: DNA polymerase III subunit alpha [K02337; EC 2.7.7.7]
dnaN (EXU30_10370): DNA polymerase III subunit beta [K02338; EC 2.7.7.7]
EXU30_18360: DNA polymerase III subunit gamma/tau [K02343; EC 2.7.7.7]
holA (EXU30_06185): DNA polymerase III subunit delta [K02340; EC 2.7.7.7]
holB (EXU30_19240): DNA polymerase III subunit delta' [K02341; EC 2.7.7.7]
EXU30_09920: 3'-5' exonuclease [K02342; EC 2.7.7.7]
EXU30_10320: 3'-5' exonuclease [K02342; EC 2.7.7.7]
EXU30_17835: 3'-5' exonuclease [K02342; EC 2.7.7.7]
EXU30_20065: DNA polymerase III subunit epsilon [K02342; EC 2.7.7.7]
EXU30_04955: DNA polymerase III subunit chi [K02339; EC 2.7.7.7]
ligA (EXU30_02065): NAD-dependent DNA ligase LigA [K01972; EC 6.5.1.2]
EXU30_12645: Dam family site-specific DNA-(adenine-N6)-methyltransferase [K06223; EC 2.1.1.72]
